Butanoate metabolism - Vibrio splendidus
KEGG pathway vsl00650
Organism: Vibrio splendidus (Prokaryotes > Bacteria > other Gammaproteobacteria > Vibrio)
Genes are placed on KEGG's reference pathway by orthology. The organism may not use every step.
Class: Metabolism > Carbohydrate metabolism

[Reactions]
  Succinate semialdehyde => Succinate. Succinate semialdehyde + NAD+ + H2O <=> Succinate + NADH + H+ (R00713, EC 1.2.1.16). Catalysed by succinate-semialdehyde dehydrogenase / glutarate-semialdehyde dehydrogenase: LTQ54_18585.
  Succinate semialdehyde => Succinate. Succinate semialdehyde + NADP+ + H2O <=> Succinate + NADPH + H+ (R00714, EC 1.2.1.16, 1.2.1.79). Catalysed by succinate-semialdehyde dehydrogenase / glutarate-semialdehyde dehydrogenase: LTQ54_18585.
  Acetoacetate => Acetoacetyl-CoA. ATP + Acetoacetate + CoA <=> AMP + Diphosphate + Acetoacetyl-CoA (R01357, EC 6.2.1.16). Catalysed by acetoacetyl-CoA synthetase: LTQ54_16880.
  Succinate <=> Fumarate. Quinone + Succinate <=> Hydroquinone + Fumarate (R02164, EC 1.3.5.1). Catalysed by succinate dehydrogenase flavoprotein subunit: sdhA (LTQ54_13065); succinate dehydrogenase iron-sulfur subunit: LTQ54_13070; succinate dehydrogenase cytochrome b subunit: sdhC (LTQ54_13055); succinate dehydrogenase membrane anchor subunit: sdhD (LTQ54_13060); succinate dehydrogenase flavoprotein subunit: frdA (LTQ54_07530); succinate dehydrogenase iron-sulfur subunit: LTQ54_07535; succinate dehydrogenase subunit C: frdC (LTQ54_07540); succinate dehydrogenase subunit D: frdD (LTQ54_07545).
  Pyruvate => Acetyl-CoA. Acetyl-CoA + Formate <=> CoA + Pyruvate (R00212, EC 2.3.1.54). Catalysed by formate C-acetyltransferase: pflB (LTQ54_14030).
  Pyruvate => (S)-2-Acetolactate. (S)-2-Acetolactate + CO2 <=> 2 Pyruvate (R00226, EC 2.2.1.6). Catalysed by acetolactate synthase I/II/III large subunit: LTQ54_06770, ilvG (LTQ54_08675); acetolactate synthase I/III small subunit: ilvN (LTQ54_06765); acetolactate synthase II small subunit: ilvM (LTQ54_08680).
  Butanal => Butanoyl-CoA. Butanal + CoA + NAD+ <=> Butanoyl-CoA + NADH + H+ (R01172, EC 1.2.1.10). Catalysed by acetaldehyde dehydrogenase / alcohol dehydrogenase: adhE (LTQ54_13570).
  Crotonoyl-CoA => Butanoyl-CoA. Butanoyl-CoA + NAD+ <=> Crotonoyl-CoA + NADH + H+ (R01171, EC 1.3.1.44). Catalysed by enoyl-[acyl-carrier protein] reductase / trans-2-enoyl-CoA reductase (NAD+): LTQ54_02590, LTQ54_20870.
  Crotonoyl-CoA <=> (S)-3-Hydroxybutanoyl-CoA. (S)-3-Hydroxybutanoyl-CoA <=> Crotonoyl-CoA + H2O (R03026, EC 4.2.1.17). Catalysed by 3-hydroxyacyl-CoA dehydrogenase / enoyl-CoA hydratase / 3-hydroxybutyryl-CoA epimerase: fadJ (LTQ54_04475); 3-hydroxyacyl-CoA dehydrogenase / enoyl-CoA hydratase / 3-hydroxybutyryl-CoA epimerase / enoyl-CoA isomerase: fadB (LTQ54_08905).
  (S)-3-Hydroxybutanoyl-CoA <=> Acetoacetyl-CoA. (S)-3-Hydroxybutanoyl-CoA + NAD+ <=> Acetoacetyl-CoA + NADH + H+ (R01975, EC 1.1.1.35). Catalysed by 3-hydroxyacyl-CoA dehydrogenase / enoyl-CoA hydratase / 3-hydroxybutyryl-CoA epimerase: fadJ; 3-hydroxyacyl-CoA dehydrogenase / enoyl-CoA hydratase / 3-hydroxybutyryl-CoA epimerase / enoyl-CoA isomerase: fadB.
  (S)-3-Hydroxybutanoyl-CoA <=> (R)-3-Hydroxybutanoyl-CoA (R03276, EC 5.1.2.3). Catalysed by 3-hydroxyacyl-CoA dehydrogenase / enoyl-CoA hydratase / 3-hydroxybutyryl-CoA epimerase: fadJ; 3-hydroxyacyl-CoA dehydrogenase / enoyl-CoA hydratase / 3-hydroxybutyryl-CoA epimerase / enoyl-CoA isomerase: fadB.
  Maleic acid <=> Fumarate (R01087, EC 5.2.1.1). Catalysed by maleate isomerase: LTQ54_16475.
  Glutaconyl-1-CoA => Crotonoyl-CoA. Glutaconyl-1-CoA <=> Crotonoyl-CoA + CO2 (R03028, EC 1.3.8.6, 7.2.4.5). Catalysed by carboxybiotin decarboxylase: LTQ54_11355.
